One subsystem of Photobacterium_phosphoreum_A12_bc58__testmultiplegenomes.RAST.fbamodel (TheMEMOLab/SalmonMicrobialGenomeAtlas_SMGA), a genome-scale metabolic model of Photobacterium phosphoreum: 3 reactions and 10 genes.
The model file names no subsystems; reactions are grouped by the subsystem or pathway that their identifiers have in BiGG, VMH, KEGG or MetaCyc, so a group may be only a fragment of its pathway.

- HCN + H2S2O3 ⇌ H+ + Sulfite + Thiocyanate in the cytosol_0. thiosulfate:cyanide sulfurtranserase (EC 2.8.1.1), encoded by (Photobacterium_phosphoreum_A12_bc58__testmultiplegenomes.RAST.CDS.2821 or Photobacterium_phosphoreum_A12_bc58__testmultiplegenomes.RAST.CDS.2146 or Photobacterium_phosphoreum_A12_bc58__testmultiplegenomes.RAST.CDS.2822) or Photobacterium_phosphoreum_A12_bc58__testmultiplegenomes.RAST.CDS.504.
- 3 NADPH + 3 H+ + Sulfite → 3 H2O + 3 NADP + H2S in the cytosol_0. hydrogen-sulfide:NADP+ oxidoreductase (EC 1.8.1.2, 1.8.2.2), encoded by (Photobacterium_phosphoreum_A12_bc58__testmultiplegenomes.RAST.CDS.925 or Photobacterium_phosphoreum_A12_bc58__testmultiplegenomes.RAST.CDS.924) and (Photobacterium_phosphoreum_A12_bc58__testmultiplegenomes.RAST.CDS.923 or Photobacterium_phosphoreum_A12_bc58__testmultiplegenomes.RAST.CDS.922).
- 3-phosphoadenylylsulfate + trdrd → Adenosine 3-5-bisphosphate + H+ + Sulfite + trdox in the cytosol_0. adenosine 3 5 bisphosphate sulfite oxidized thioredoxin oxidoreductase 3 phosphoadenosine 5 phosphosulfate forming (EC 1.8.4.8), encoded by Photobacterium_phosphoreum_A12_bc58__testmultiplegenomes.RAST.CDS.926 or Photobacterium_phosphoreum_A12_bc58__testmultiplegenomes.RAST.CDS.558.

Subsystem: Sulfur metabolism